Bacterial secretion system - Acidithiobacillus ferrianus
KEGG pathway afh03070
Organism: Acidithiobacillus ferrianus (Prokaryotes > Bacteria > other Pseudomonadota > Acidithiobacillus)
Derived from the reference map by orthology, which does not show that the pathway is active here.
Only part of this genome's gene assignments is listed here.
Class: Environmental Information Processing > Membrane transport

Gram-negative bacteria secrete a wide range of proteins whose functions include biogenesis of organelles, such as pilli and flagella, nutrient acquisition, virulence, and efflux of drugs and other toxins. Six distinct secretion systems have been shown to mediate protein export through the inner and outer membranes of Gram-negative bacteria. These pathways are highly conserved throughout the Gram-negative bacterial species. In Gram-positive bacteria, secreted proteins are commonly translocated across the single membrane by the Sec pathway or the two-arginine (Tat) pathway.

Genes:
- secA (GL267_013350): preprotein translocase subunit SecA [K03070; EC 7.4.2.8]
- secB (GL267_004705): preprotein translocase subunit SecB [K03071]
- secE (GL267_012940): preprotein translocase subunit SecE [K03073]
- secF (GL267_007995): preprotein translocase subunit SecF [K03074]
- secG (GL267_003350): preprotein translocase subunit SecG [K03075]
- secY (GL267_012775): preprotein translocase subunit SecY [K03076]
- ffh (GL267_013850): signal recognition particle subunit SRP54 [K03106; EC 3.6.5.4]
- ftsY (GL267_001530): fused signal recognition particle receptor [K03110]
- tatB (GL267_000870): sec-independent protein translocase protein TatB [K03117]
- tatC (GL267_000865): sec-independent protein translocase protein TatC [K03118]
- yajC (GL267_008005): preprotein translocase subunit YajC [K03210]
- yidC (GL267_015340): YidC/Oxa1 family membrane protein insertase [K03217]
